A KEGG organism pathway
Organism: Caldicellulosiruptor kronotskyensis (Prokaryotes > Bacteria > other Bacillota > Caldicellulosiruptor)
The steps and any description are KEGG's general ones. This genome's genes are matched to them by orthology.

Reaction sequence 1 (genes listed for only part of it)
1. Pyruvate => (R)-2-Methylmalate. Reaction R07399. No gene is listed for this step.
2. (R)-2-Methylmalate <=> 2-Methylmaleate. (R)-2-Methylmalate <=> 2-Methylmaleate + H2O (R03896, EC 4.2.1.35). Catalysed by 3-isopropylmalate/(R)-2-methylmalate dehydratase large subunit: Calkro_0531; 3-isopropylmalate/(R)-2-methylmalate dehydratase small subunit: Calkro_0532.
3. 2-Methylmaleate <=> D-erythro-3-Methylmalate. 2-Methylmaleate + H2O <=> D-erythro-3-Methylmalate (R03898, EC 4.2.1.35). Catalysed by 3-isopropylmalate/(R)-2-methylmalate dehydratase large subunit: Calkro_0531; 3-isopropylmalate/(R)-2-methylmalate dehydratase small subunit: Calkro_0532.
4. D-erythro-3-Methylmalate <=> 2-Oxobutanoate. 2-Oxobutanoate + CO2 + NADH + H+ <=> D-erythro-3-Methylmalate + NAD+ (R00994, EC 1.1.1.85). Catalysed by 3-isopropylmalate dehydrogenase: Calkro_0533.

Further reactions
Pyruvate => (S)-2-Acetolactate. (S)-2-Acetolactate + CO2 <=> 2 Pyruvate (R00226, EC 2.2.1.6). Catalysed by acetolactate synthase I/II/III large subunit: Calkro_2145, Calkro_1960; acetolactate synthase I/III small subunit: Calkro_2144.

Compounds on the reference map, across all species
Pyruvate; Acetyl-CoA; L-Glutamate; 2-Oxoglutarate; Acetate; Glyoxylate; Propanoyl-CoA; 2-Oxobutanoate; cis-Aconitate; Itaconate; Itaconyl-CoA; 4-Methylene-L-glutamate; (R)-Acetoin; (3S)-Citramalyl-CoA; 4-Methylene-L-glutamine; Mesaconate; 2-Methylmaleate; trans-Aconitate; (R)-2-Methylmalate; (S)-2-Methylmalate; 2-Hydroxyglutarate; Propanoyl phosphate; L-threo-3-Methylaspartate; (S)-2-Acetolactate; L-erythro-3-Methylmalyl-CoA; 2-Methylfumaryl-CoA; L-threo-3-Methylmalate; Methyloxaloacetate; D-threo-3-Methylmalate; D-erythro-3-Methylmalate; Parapyruvate; 4-Hydroxy-4-methylglutamate; 4-Methylene-2-oxoglutarate; 4-Methyl-L-glutamate; 2-Hydroxyparaconate

The pathway described above: C5-Branched dibasic acid metabolism - Caldicellulosiruptor kronotskyensis
KEGG pathway ckn00660
Class: Metabolism > Carbohydrate metabolism

Related pathways
Glycolysis / Gluconeogenesis; Citrate cycle (TCA cycle); Alanine, aspartate and glutamate metabolism; Valine, leucine and isoleucine biosynthesis; Pyruvate metabolism; Propanoate metabolism; Nicotinate and nicotinamide metabolism
